Organism: Vaccinium macrocarpon
Source: MapMan bin assignment (PLAZA 5.0)

Genes assigned to this bin (1):
- vmacro12571

MapMan bin: Cytoskeleton organisation > nuclear dynamics > nuclear envelope to cytoskeleton bridging > actin cytoskeleton connecting factor (SINE)
Identifier: 20.4.1.1
Parent bin: Cytoskeleton organisation > nuclear dynamics > nuclear envelope to cytoskeleton bridging
